Pathway: One carbon pool by folate - Microbacterium protaetiae
KEGG pathway mprt00670
Organism: Microbacterium protaetiae (Prokaryotes > Bacteria > Actinomycetota > Microbacterium)
Genes are placed on KEGG's reference pathway by orthology. The organism may not use every step.
Class: Metabolism > Metabolism of cofactors and vitamins

C1-unit interconversion, prokaryotes (module M00140, complete in this genome):
Step 1: Tetrahydrofolate <=> 5,10-Methylenetetrahydrofolate. 5,10-Methylenetetrahydrofolate + Glycine + H2O <=> Tetrahydrofolate + L-Serine (R00945, EC 2.1.2.1). Catalysed by glycine hydroxymethyltransferase: ET475_02235.
Step 2: 5,10-Methylenetetrahydrofolate <=> 5,10-Methenyltetrahydrofolate. 5,10-Methylenetetrahydrofolate + NADP+ <=> 5,10-Methenyltetrahydrofolate + NADPH (R01220, EC 1.5.1.5). Catalysed by methylenetetrahydrofolate dehydrogenase (NADP+) / methenyltetrahydrofolate cyclohydrolase: ET475_02230.
Step 3: 5,10-Methenyltetrahydrofolate <=> 10-Formyltetrahydrofolate. 5,10-Methenyltetrahydrofolate + H2O <=> 10-Formyltetrahydrofolate + H+ (R01655, EC 3.5.4.9). Catalysed by methylenetetrahydrofolate dehydrogenase (NADP+) / methenyltetrahydrofolate cyclohydrolase: ET475_02230.
Step 4: 10-Formyltetrahydrofolate <=> Tetrahydrofolate. Tetrahydrofolate + Formate + ATP <=> ADP + Orthophosphate + 10-Formyltetrahydrofolate (R00943, EC 6.3.4.3). Catalysed by formate--tetrahydrofolate ligase: ET475_07810.

Methionine degradation (module M00035, partly present):
Step 1: L-Methionine => S-Adenosyl-L-methionine. Orthophosphate + Diphosphate + S-Adenosyl-L-methionine <=> ATP + L-Methionine + H2O (R00177, EC 2.5.1.6). Catalysed by S-adenosylmethionine synthetase: ET475_15440.
Step 2: S-Adenosyl-L-methionine => S-Adenosyl-L-homocysteine. Reaction R04858. No gene is listed for this step.
Step 3: S-Adenosyl-L-homocysteine => L-Homocysteine. S-Adenosyl-L-homocysteine + H2O <=> Adenosine + L-Homocysteine (R00192, EC 3.13.2.1). Catalysed by adenosylhomocysteinase: ET475_12025.
Step 4: L-Serine + L-Homocysteine => L-Cystathionine. L-Serine + L-Homocysteine <=> L-Cystathionine + H2O (R01290, EC 4.2.1.22). Catalysed by cystathionine beta-synthase: ET475_04795.

Further reactions:
Tetrahydrofolate <=> 5,10-Methylenetetrahydrofolate. [Protein]-S8-aminomethyldihydrolipoyllysine + Tetrahydrofolate <=> Dihydrolipoylprotein + 5,10-Methylenetetrahydrofolate + Ammonia (R04125, EC 2.1.2.10). Catalysed by glycine cleavage system T protein (aminomethyltransferase): ET475_14015.
5,10-Methylenetetrahydrofolate <=> Dihydrofolate. dUMP + 5,10-Methylenetetrahydrofolate <=> Dihydrofolate + dTMP (R02101, EC 2.1.1.45). Catalysed by thymidylate synthase: ET475_12870.
Dihydrofolate <=> Tetrahydrofolate. Tetrahydrofolate + NAD+ <=> Dihydrofolate + NADH + H+ (R00936, EC 1.5.1.3). Catalysed by dihydrofolate reductase: ET475_12875.
Dihydrofolate <=> Tetrahydrofolate. Tetrahydrofolate + NADP+ <=> Dihydrofolate + NADPH + H+ (R00939, EC 1.5.1.3). Catalysed by dihydrofolate reductase: ET475_12875.
5,10-Methylenetetrahydrofolate => 5-Methyltetrahydrofolate. 5-Methyltetrahydrofolate + NAD+ <=> 5,10-Methylenetetrahydrofolate + NADH + H+ (R07168, EC 1.5.1.54). Catalysed by methylenetetrahydrofolate reductase (NADH): ET475_04575, ET475_13005.
5,10-Methenyltetrahydrofolate => Folinic acid. Folinic acid <=> 5,10-Methenyltetrahydrofolate + H2O (R02300, EC 2.1.2.10). Catalysed by glycine cleavage system T protein (aminomethyltransferase): ET475_14015.
Folinic acid => 5,10-Methenyltetrahydrofolate. ATP + Folinic acid + H+ <=> ADP + Orthophosphate + 5,10-Methenyltetrahydrofolate (R02301, EC 6.3.3.2). Catalysed by 5-formyltetrahydrofolate cyclo-ligase: ET475_12560.
5,10-Methenyltetrahydrofolate => Tetrahydrofolate. 5'-Phosphoribosylglycinamide + 5,10-Methenyltetrahydrofolate + H2O <=> 5'-Phosphoribosyl-N-formylglycinamide + Tetrahydrofolate (R04326, EC 2.1.2.2). Catalysed by phosphoribosylglycinamide formyltransferase 1: ET475_02360.
10-Formyltetrahydrofolate => Tetrahydrofolate. 10-Formyltetrahydrofolate + H2O <=> Formate + Tetrahydrofolate (R00944, EC 3.5.1.10). Catalysed by formyltetrahydrofolate deformylase: purU (ET475_04580).
10-Formyltetrahydrofolate <=> Tetrahydrofolate. 10-Formyltetrahydrofolate + 5'-Phosphoribosylglycinamide <=> Tetrahydrofolate + 5'-Phosphoribosyl-N-formylglycinamide (R04325, EC 2.1.2.2). Catalysed by phosphoribosylglycinamide formyltransferase 1: ET475_02360.
10-Formyltetrahydrofolate <=> Tetrahydrofolate. 10-Formyltetrahydrofolate + 1-(5'-Phosphoribosyl)-5-amino-4-imidazolecarboxamide <=> Tetrahydrofolate + 1-(5'-Phosphoribosyl)-5-formamido-4-imidazolecarboxamide (R04560, EC 2.1.2.3). Catalysed by phosphoribosylaminoimidazolecarboxamide formyltransferase / IMP cyclohydrolase: purH (ET475_02355), ET475_07705.
Folate => Tetrahydrofolate. Tetrahydrofolate + 2 NAD+ <=> Folate + 2 NADH + 2 H+ (R00937, EC 1.5.1.3). Catalysed by dihydrofolate reductase: ET475_12875.
Folate => Tetrahydrofolate. Tetrahydrofolate + 2 NADP+ <=> Folate + 2 NADPH + 2 H+ (R00940, EC 1.5.1.3). Catalysed by dihydrofolate reductase: ET475_12875.
Folate <=> Dihydrofolate. Dihydrofolate + NAD+ <=> Folate + NADH + H+ (R02235, EC 1.5.1.3). Catalysed by dihydrofolate reductase: ET475_12875.
Folate <=> Dihydrofolate. Dihydrofolate + NADP+ <=> Folate + NADPH + H+ (R02236, EC 1.5.1.3). Catalysed by dihydrofolate reductase: ET475_12875.

Other genes on the map:
gcvH (ET475_14020): glycine cleavage system protein GcvH [K02437]
gcvP (ET475_14025): glycine dehydrogenase (aminomethyl-transferring) [K00281; EC 1.4.4.2]
lpdA (ET475_15930): dihydrolipoyl dehydrogenase [K00382; EC 1.8.1.4]
lpdA (ET475_17655): dihydrolipoyl dehydrogenase [K00382; EC 1.8.1.4]

Compounds on the reference map, across all species:
ATP; S-Adenosyl-L-methionine; S-Adenosyl-L-homocysteine; Glycine; L-Serine; L-Methionine; L-Cysteine; Tetrahydrofolate; Choline; 5,10-Methylenetetrahydrofolate; L-Homocysteine; Adenosine; Sarcosine; 10-Formyltetrahydrofolate; dTMP; dUMP; Dihydrofolate; 5-Methyltetrahydrofolate; 5,10-Methenyltetrahydrofolate; Folate; Betaine aldehyde; 5-Formiminotetrahydrofolate; Betaine; N,N-Dimethylglycine; L-Cystathionine; Folinic acid

Modules complete in this genome:
C1-unit interconversion, prokaryotes (M00140)
Glycine cleavage system (M00621)

Related pathways:
Glycine, serine and threonine metabolism; Cysteine and methionine metabolism; Folate biosynthesis
